A KEGG organism pathway
Organism: Lentilactobacillus buchneri subsp. silagei CD034 (Prokaryotes > Bacteria > Bacilli > Lentilactobacillus)
The steps and any description are KEGG's general ones. This genome's genes are matched to them by orthology.

[Genes]
* LBUCD034_1714: ABC-type amino acid transport system, permease component [K02424]
* rpoD (LBUCD034_1156): RNA polymerase factor sigma-70 [K03086]

Name of this pathway: Flagellar assembly - Lentilactobacillus buchneri subsp. silagei CD034
KEGG pathway lbn02040
Class: Cellular Processes > Cell motility
